Adrenergic signaling in cardiomyocytes - Numida meleagris (helmeted guineafowl)
KEGG pathway nmel04261
Organism: Numida meleagris (helmeted guineafowl) (Eukaryotes > Animals > Birds > Galliformes)
Projected from a reference pathway through KEGG orthologs, so not all of it need apply to this organism.
Class: Organismal Systems > Circulatory system

## Interactions and regulation (reference wiring, genes placed by orthology)
Key: -> activation, -| inhibition, => induced expression, =| repressed expression, --- binding, -+- dissociation, ..> indirect effect, -/- lost interaction, ... state change.
L-Noradrenaline -> ADRB1; ADRB2
ADRB1 -> GNAS
GNAS -> ADCY1 group (ADCY1, ADCY2, ADCY3, ADCY5, ADCY7, ADCY8, ADCY9)
ADRB2 -> GNAS
L-Adrenaline -> ADRB1; ADRB2
Isoproterenol -> ADRB1; ADRB2
KCNK2 --- POPDC1/POPDC2
3',5'-Cyclic AMP -> PRKACB; POPDC1/POPDC2
PRKACB -> ATP1A1 group (ATP1A1, ATP1B2, ATP1B3, ATP1B1, ATP1B4, FXYD2); SLC9A1; KCNQ1/KCNE1; ATP2B1/ATP2B2/110388176 [ATP2B]; SLC8A1/SLC8A3/110391923 [SLC8A]; SCN4B/110394274 [SCN5A]/110394380 [SCN5A]; CACNA1C group (CACNA1C, CACNA1D, CACNA1S, CACNB1, CACNB2, CACNB4, CACNA2D1, CACNA2D2, CACNA2D3, CACNA2D4, CACNG1, CACNG2, CACNG3, CACNG4, CACNG5); RYR2; TNNI3 (phosphorylation)
TNNI3 --- TPM1 group (TPM1, TPM2, TPM3, TPM4, 110387964 [TPM3])
TPM1 group --- ACTC1/110401710 [ACTC1]
ACTC1/110401710 [ACTC1] --- MYL2 group (MYL2, MYL3, MYL4, 110391953 [MYH6_7], 110407856 [MYH6_7])
PPP2CB group (PPP2CB, PPP2CA, PPP2R2A, PPP2R2C, PPP2R2D, PPP2R2B, PPP2R3A, PPP2R3C, PPP2R3B, PPP2R5D, PPP2R5A, PPP2R5E, PPP2R5C, 110391774 [PPP2R1]) -| CACNA1C group; RYR2 (dephosphorylation)
Calcium cation -> CALM2 group (CALM2, CALM1, CALML4, 110392216 [CALM]); RYR2
CALM2 group -> CAMK2B group (CAMK2B, CAMK2D, CAMK2G, CAMK2A)
CAMK2B group -> SCN4B/110394274 [SCN5A]/110394380 [SCN5A]; CACNA1C group; RYR2 (phosphorylation)
PPP1CB/PPP1CA/PPP1CC -| CACNA1C group; RYR2 (dephosphorylation)
Calcium cation --- TNNC1
TNNC1 --- TNNT2; TNNI3
TNNT2 --- TNNI3
TNNT2 -+- ACTC1/110401710 [ACTC1]
L-Noradrenaline -> ADRA1A/ADRA1B/ADRA1D
ADRA1A/ADRA1B/ADRA1D -> 110389577 [GNAQ]
110389577 [GNAQ] -> PLCB4/PLCB1/PLCB2
PLCB4/PLCB1/PLCB2 -> Diacylglycerol; D-myo-Inositol 1,4,5-trisphosphate
Diacylglycerol -> PRKCA
L-Adrenaline -> ADRA1A/ADRA1B/ADRA1D
AGT -> AGTR1/AGTR2
AGTR1/AGTR2 -> 110389577 [GNAQ]
PPP2CB group -| TNNI3 (dephosphorylation)
Calcium cation -> PRKCA

## Genes
ADRB1 (110400444): beta-1 adrenergic receptor [K04141]
ADRB2 (110405300): beta-2 adrenergic receptor [K04142]
GNAS (110408305): guanine nucleotide-binding protein G(s) subunit alpha isoform X1 [K04632]
ADCY1 (110390836): adenylate cyclase type 1 [K08041; EC 4.6.1.1]
ADCY2 (110394300): adenylate cyclase type 2 [K08042; EC 4.6.1.1]
ADCY3 (110395965): adenylate cyclase type 3 isoform X1 [K08043; EC 4.6.1.1]
ADCY5 (110399200): adenylate cyclase type 5 isoform X1 [K08045; EC 4.6.1.1]
ADCY7 (110404374): adenylate cyclase type 7 isoform X1 [K08047; EC 4.6.1.1]
ADCY8 (110394336): adenylate cyclase type 8 isoform X1 [K08048; EC 4.6.1.1]
ADCY9 (110405807): adenylate cyclase type 9 isoform X1 [K08049; EC 4.6.1.1]
POPDC1 (110395872): LOW QUALITY PROTEIN: blood vessel epicardial substance [K21108]
POPDC2 (110399257): popeye domain-containing protein 2 isoform X1 [K26206]
KCNK2 (110395509): potassium channel subfamily K member 2 isoform X1 [K04913]
PRKACB (110402971): cAMP-dependent protein kinase catalytic subunit beta isoform X1 [K04345; EC 2.7.11.11]
ATP1A1 (110399227): sodium/potassium-transporting ATPase subunit alpha-1 isoform X1 [K01539; EC 7.2.2.13]
ATP1B2 (110391327): sodium/potassium-transporting ATPase subunit beta-2 [K01540]
ATP1B3 (110397597): sodium/potassium-transporting ATPase subunit beta-3 [K01540]
ATP1B1 (110399938): sodium/potassium-transporting ATPase subunit beta-1 [K01540]
ATP1B4 (110403150): protein ATP1B4 [K01540]
FXYD2 (110387608): sodium/potassium-transporting ATPase subunit gamma isoform X1 [K01538]
SLC9A1 (110387336): sodium/hydrogen exchanger 1 [K05742]
KCNQ1 (110401430): potassium voltage-gated channel subfamily KQT member 1 isoform X1 [K04926]
KCNE1 (110402661): potassium voltage-gated channel subfamily E member 1 [K04894]
110388176: plasma membrane calcium-transporting ATPase 4-like isoform X1 [K05850; EC 7.2.2.10]
ATP2B1 (110395170): plasma membrane calcium-transporting ATPase 1 isoform X1 [K05850; EC 7.2.2.10]
ATP2B2 (110404987): plasma membrane calcium-transporting ATPase 2 isoform X1 [K05850; EC 7.2.2.10]
110391923: sodium/calcium exchanger 2-like [K05849]
SLC8A1 (110396043): sodium/calcium exchanger 1 isoform X1 [K05849]
SLC8A3 (110401740): sodium/calcium exchanger 3 isoform X1 [K05849]
110394274: sodium channel protein type 5 subunit alpha-like [K04838]
110394380: sodium channel protein type 5 subunit alpha-like [K04838]
SCN4B (110387603): sodium channel subunit beta-4 isoform X1 [K04848]
CACNA1C (110395457): voltage-dependent L-type calcium channel subunit alpha-1C isoform X1 [K04850]
CACNA1D (110404743): voltage-dependent L-type calcium channel subunit alpha-1D isoform X1 [K04851]
CACNA1S (110388201): voltage-dependent L-type calcium channel subunit alpha-1S isoform X1 [K04857]
CACNB1 (110388410): voltage-dependent L-type calcium channel subunit beta-1 [K04862]
CACNB2 (110394912): voltage-dependent L-type calcium channel subunit beta-2 isoform X1 [K04863]
CACNB4 (110399249): voltage-dependent L-type calcium channel subunit beta-4 isoform X1 [K04865]
CACNA2D1 (110392308): voltage-dependent calcium channel subunit alpha-2/delta-1 isoform X1 [K04858]
CACNA2D2 (110404640): voltage-dependent calcium channel subunit alpha-2/delta-2 isoform X1 [K04859]
CACNA2D3 (110404674): voltage-dependent calcium channel subunit alpha-2/delta-3 isoform X1 [K04860]
CACNA2D4 (110395441): voltage-dependent calcium channel subunit alpha-2/delta-4 [K04861]
CACNG1 (110407517): voltage-dependent calcium channel gamma-1 subunit [K04866]
CACNG2 (110393299): voltage-dependent calcium channel gamma-2 subunit isoform X1 [K04867]
CACNG3 (110406020): voltage-dependent calcium channel gamma-3 subunit [K04868]
CACNG4 (110407452): voltage-dependent calcium channel gamma-4 subunit [K04869]
CACNG5 (110407381): voltage-dependent calcium channel gamma-5 subunit [K04870]
110392216: calmodulin, striated muscle [K02183]
CALM2 (110396315): calmodulin-2 [K02183]
CALM1 (110401188): calmodulin-1 [K02183]
CALML4 (110403952): calmodulin-like protein 4 [K02183]
CAMK2B (110387161): calcium/calmodulin-dependent protein kinase type II subunit beta isoform X1 [K04515; EC 2.7.11.17]
CAMK2D (110397346): calcium/calmodulin-dependent protein kinase type II subunit delta isoform X1 [K04515; EC 2.7.11.17]
CAMK2G (110399309): calcium/calmodulin-dependent protein kinase type II subunit gamma isoform X1 [K04515; EC 2.7.11.17]
CAMK2A (110405364): calcium/calmodulin-dependent protein kinase type II subunit alpha isoform X1 [K04515; EC 2.7.11.17]
RYR2 (110395962): ryanodine receptor 2 isoform X1 [K04962]
PPP2CB (110397684): serine/threonine-protein phosphatase 2A catalytic subunit beta isoform [K04382; EC 3.1.3.16]
PPP2CA (110405289): serine/threonine-protein phosphatase 2A catalytic subunit alpha isoform [K04382; EC 3.1.3.16]
110391774: serine/threonine-protein phosphatase 2A 65 kDa regulatory subunit [K03456]
PPP2R2A (110387073): serine/threonine-protein phosphatase 2A 55 kDa regulatory subunit [K04354]
PPP2R2C (110397903): protein phosphatase 2, regulatory subunit B, gamma [K04354]
PPP2R2D (110399499): serine/threonine-protein phosphatase 2A 55 kDa regulatory subunit [K04354]
PPP2R2B (110405154): serine/threonine-protein phosphatase 2A 55 kDa regulatory subunit [K04354]
PPP2R3A (110397765): serine/threonine-protein phosphatase 2A regulatory subunit B'' subunit alpha isoform X1 [K11583]
PPP2R3C (110401356): serine/threonine-protein phosphatase 2A regulatory subunit B'' subunit gamma isoform X1 [K11583]
PPP2R3B (110405941): serine/threonine-protein phosphatase 2A regulatory subunit B'' subunit beta isoform X1 [K11583]
PPP2R5D (110395842): serine/threonine-protein phosphatase 2A 56 kDa regulatory subunit delta isoform isoform X1 [K11584]
PPP2R5A (110396648): serine/threonine-protein phosphatase 2A 56 kDa regulatory subunit alpha isoform [K11584]
PPP2R5E (110401876): serine/threonine-protein phosphatase 2A 56 kDa regulatory subunit epsilon isoform isoform X1 [K11584]
PPP2R5C (110401932): serine/threonine-protein phosphatase 2A 56 kDa regulatory subunit gamma isoform isoform X1 [K11584]
PPP1CB (110396314): serine/threonine-protein phosphatase PP1-beta catalytic subunit isoform X1 [K06269; EC 3.1.3.16]
PPP1CA (110400859): serine/threonine-protein phosphatase PP1-alpha catalytic subunit [K06269; EC 3.1.3.16]
PPP1CC (110406337): serine/threonine-protein phosphatase PP1-gamma catalytic subunit [K06269; EC 3.1.3.16]
TNNC1 (110404770): troponin C, slow skeletal and cardiac muscles [K05865]
TNNI3 (110391348): troponin I, cardiac muscle [K12044]
TNNT2 (110388290): troponin T, cardiac muscle [K12045]
TPM1 (110403641): tropomyosin alpha-1 chain isoform X1 [K10373]
TPM2 (110389985): tropomyosin beta chain isoform X1 [K10374]
TPM3 (110387959): tropomyosin alpha-3 chain isoform X1 [K09290]
110387964: uncharacterized protein LOC110387964 [K09290]
TPM4 (110389034): tropomyosin alpha-4 chain isoform X1 [K10375]
ACTC1 (110400816): actin, alpha cardiac muscle 1 [K12314]
110401710: actin, alpha skeletal muscle B-like [K12314]
110391953: myosin-7-like [K17751]
110407856: LOW QUALITY PROTEIN: myosin-7-like [K17751]
MYL2 (110406487): myosin regulatory light chain 2, ventricular/cardiac muscle isoform [K10351]
MYL3 (110394307): myosin light chain 3 [K12749]
MYL4 (110388475): myosin light chain 4 isoform X1 [K12750]
ATP2A2 (110406283): sarcoplasmic/endoplasmic reticulum calcium ATPase 2 [K05853; EC 7.2.2.10]
ATP2A3 (110407860): sarcoplasmic/endoplasmic reticulum calcium ATPase 3 isoform X1 [K05853; EC 7.2.2.10]
AGT (110395920): angiotensinogen [K09821]
AGTR1 (110398297): type-1 angiotensin II receptor [K04166]
AGTR2 (110403344): type-2 angiotensin II receptor [K04167]
ADRA1A (110387180): alpha-1A adrenergic receptor [K04135]
ADRA1B (110405475): alpha-1B adrenergic receptor [K04136]
ADRA1D (110398889): alpha-1D adrenergic receptor [K04137]
110389577: guanine nucleotide-binding protein G(q) subunit alpha [K04634]
PLCB4 (110395536): 1-phosphatidylinositol 4,5-bisphosphate phosphodiesterase beta-4 isoform X1 [K05858; EC 3.1.4.11]
PLCB1 (110396662): 1-phosphatidylinositol 4,5-bisphosphate phosphodiesterase beta-1 isoform X1 [K05858; EC 3.1.4.11]
PLCB2 (110401183): 1-phosphatidylinositol 4,5-bisphosphate phosphodiesterase beta-2 isoform X1 [K05858; EC 3.1.4.11]
PRKCA (110407228): protein kinase [K02677; EC 2.7.11.13]
